Oxidoreductases: acting on other nitrogenous compounds as donors (EC 1.7) in the metabolic network rhea_CAMJE of Campylobacter jejuni subsp. jejuni serotype O:2 (strain ATCC 700819 / NCTC 11168)

- preQ1 synthase: 7-aminomethyl-7-carbaguanine + 2 NADP(+) <=> 2 NADPH + 3 H(+) + 7-cyano-7-carbaguanine [generic compartment 1]. Genes: Cj1724c. EC 1.7.1.13
